# DNA damage response > base excision repair (BER) > flap structure-specific endonuclease (FEN1)

Organism: Allium sativum
Source: MapMan bin assignment (PLAZA 5.0)

Genes assigned to this bin (2):
- Asa7G05821
- Asa7G07211

Identifier: 14.5.8
Parent bin: DNA damage response > base excision repair (BER)
